Glycolysis / Gluconeogenesis - Halalkalibacter krulwichiae
KEGG pathway bkw00010
Organism: Halalkalibacter krulwichiae (Prokaryotes > Bacteria > Bacilli > Halalkalibacter)
The steps and any description are KEGG's general ones. This genome's genes are matched to them by orthology.
Class: Metabolism > Carbohydrate metabolism

[Glycolysis (Embden-Meyerhof pathway), glucose => pyruvate (module M00001, complete in this genome)]
(1) alpha-D-Glucose => alpha-D-Glucose 6-phosphate. ATP + alpha-D-Glucose <=> ADP + alpha-D-Glucose 6-phosphate (R01786, EC 2.7.1.2). Catalysed by glucokinase: glcK (BkAM31D_05750).
(2) alpha-D-Glucose 6-phosphate <=> D-Fructose 6-phosphate (R13199, EC 5.3.1.9). Catalysed by glucose-6-phosphate isomerase: pgi (BkAM31D_19690), pgiB (BkAM31D_07290).
(3) D-Fructose 6-phosphate => D-Fructose 1,6-bisphosphate. ATP + D-Fructose 6-phosphate <=> ADP + D-Fructose 1,6-bisphosphate (R00756, EC 2.7.1.11). Catalysed by 6-phosphofructokinase 1: pfkA_3 (BkAM31D_18680), pfkA_1 (BkAM31D_11810), pfkA_2 (BkAM31D_16100).
(4) D-Fructose 1,6-bisphosphate <=> Glycerone phosphate + D-Glyceraldehyde 3-phosphate (R01068, EC 4.1.2.13). Catalysed by fructose-bisphosphate aldolase, class II: fbaA_2 (BkAM31D_16090), fbaA_3 (BkAM31D_24615).
(5) Glycerone phosphate <=> D-Glyceraldehyde 3-phosphate. D-Glyceraldehyde 3-phosphate <=> Glycerone phosphate (R01015, EC 5.3.1.1). Catalysed by triosephosphate isomerase (TIM): tpiA (BkAM31D_20500).
(6) D-Glyceraldehyde 3-phosphate <=> 3-Phospho-D-glyceroyl phosphate. D-Glyceraldehyde 3-phosphate + Orthophosphate + NAD+ <=> 3-Phospho-D-glyceroyl phosphate + NADH + H+ (R01061, EC 1.2.1.12, 1.2.1.59). Catalysed by glyceraldehyde 3-phosphate dehydrogenase (phosphorylating): gapA (BkAM31D_20510); glyceraldehyde-3-phosphate dehydrogenase (NAD(P)+) (phosphorylating): gapB (BkAM31D_18600). Alternatively: D-Glyceraldehyde 3-phosphate + Orthophosphate + NADP+ <=> 3-Phospho-D-glyceroyl phosphate + NADPH + H+ (R01063, EC 1.2.1.59). Catalysed by glyceraldehyde-3-phosphate dehydrogenase (NAD(P)+) (phosphorylating): gapB.
(7) 3-Phospho-D-glyceroyl phosphate <=> 3-Phospho-D-glycerate. ATP + 3-Phospho-D-glycerate <=> ADP + 3-Phospho-D-glyceroyl phosphate (R01512, EC 2.7.2.3). Catalysed by phosphoglycerate kinase: pgk (BkAM31D_20505).
(8) 3-Phospho-D-glycerate <=> 2-Phospho-D-glycerate. 2-Phospho-D-glycerate <=> 3-Phospho-D-glycerate (R01518, EC 5.4.2.12). Catalysed by 2,3-bisphosphoglycerate-independent phosphoglycerate mutase: gpmI (BkAM31D_20495).
(9) 2-Phospho-D-glycerate <=> Phosphoenolpyruvate. 2-Phospho-D-glycerate <=> Phosphoenolpyruvate + H2O (R00658, EC 4.2.1.11). Catalysed by enolase 1/2/3: eno (BkAM31D_20490).
(10) Phosphoenolpyruvate => Pyruvate. ATP + Pyruvate <=> ADP + Phosphoenolpyruvate (R00200, EC 2.7.1.40). Catalysed by pyruvate kinase: pyk (BkAM31D_18675).

[Gluconeogenesis, oxaloacetate => fructose-6P (module M00003, complete in this genome)]
(1) Oxaloacetate => Phosphoenolpyruvate. ATP + Oxaloacetate <=> ADP + Phosphoenolpyruvate + CO2 (R00341, EC 4.1.1.49). Catalysed by phosphoenolpyruvate carboxykinase (ATP): pckA (BkAM31D_19215).
(2) Phosphoenolpyruvate <=> 2-Phospho-D-glycerate. Reaction R00658 (eno), as in step 9 of module M00001.
(3) 2-Phospho-D-glycerate <=> 3-Phospho-D-glycerate. Reaction R01518 (gpmI), as in step 8 of module M00001.
(4) 3-Phospho-D-glycerate <=> 3-Phospho-D-glyceroyl phosphate. Reaction R01512 (pgk), as in step 7 of module M00001.
(5) 3-Phospho-D-glyceroyl phosphate <=> D-Glyceraldehyde 3-phosphate. Reaction R01061 (gapA, gapB), as in step 6 of module M00001. Alternatively: Reaction R01063 (gapB), as in step 6 of module M00001.
(6) D-Glyceraldehyde 3-phosphate <=> Glycerone phosphate. Reaction R01015 (tpiA), as in step 5 of module M00001.
(7) Glycerone phosphate + D-Glyceraldehyde 3-phosphate <=> D-Fructose 1,6-bisphosphate. Reaction R01068 (fbaA_2, fbaA_3), as in step 4 of module M00001.
(8) D-Fructose 1,6-bisphosphate => D-Fructose 6-phosphate. D-Fructose 1,6-bisphosphate + H2O <=> D-Fructose 6-phosphate + Orthophosphate (R00762, EC 3.1.3.11). Catalysed by fructose-1,6-bisphosphatase II: glpX_1 (BkAM31D_22920), glpX_2 (BkAM31D_24600).

[Pyruvate oxidation, pyruvate => acetyl-CoA (module M00307, complete in this genome)]
(1) Pyruvate + Thiamin diphosphate => 2-(alpha-Hydroxyethyl)thiamine diphosphate. Pyruvate + Thiamin diphosphate <=> 2-(alpha-Hydroxyethyl)thiamine diphosphate + CO2 (R00014, EC 1.2.4.1). Catalysed by pyruvate dehydrogenase E1 component subunit alpha: pdhA (BkAM31D_15665); pyruvate dehydrogenase E1 component subunit beta: pdhB (BkAM31D_15660).
(2) 2-(alpha-Hydroxyethyl)thiamine diphosphate + Enzyme N6-(lipoyl)lysine <=> [Dihydrolipoyllysine-residue acetyltransferase] S-acetyldihydrolipoyllysine + Thiamin diphosphate (R03270, EC 1.2.4.1). Catalysed by pyruvate dehydrogenase E1 component subunit alpha: pdhA; pyruvate dehydrogenase E1 component subunit beta: pdhB.
(3) [Dihydrolipoyllysine-residue acetyltransferase] S-acetyldihydrolipoyllysine <=> Acetyl-CoA + Enzyme N6-(dihydrolipoyl)lysine. Acetyl-CoA + Enzyme N6-(dihydrolipoyl)lysine <=> CoA + [Dihydrolipoyllysine-residue acetyltransferase] S-acetyldihydrolipoyllysine (R02569, EC 2.3.1.12). Catalysed by pyruvate dehydrogenase E2 component (dihydrolipoyllysine-residue acetyltransferase): pdhC_1 (BkAM31D_07545), pdhC_2 (BkAM31D_15655).
* Alternative to steps 1-3: Pyruvate => Acetyl-CoA. Pyruvate + CoA + NAD+ <=> Acetyl-CoA + CO2 + NADH + H+ (R00209, EC 1.2.1.104). Catalysed by pyruvate dehydrogenase E1 component subunit alpha: pdhA; pyruvate dehydrogenase E1 component subunit beta: pdhB; dihydrolipoyl dehydrogenase: pdhD_1 (BkAM31D_15650), lpd (BkAM31D_07550), pdhD_2 (BkAM31D_16795); pyruvate dehydrogenase E2 component (dihydrolipoyllysine-residue acetyltransferase): pdhC_1, pdhC_2. Alternatively: 2 Reduced ferredoxin + Acetyl-CoA + CO2 + 2 H+ <=> 2 Oxidized ferredoxin + Pyruvate + CoA (R01196, EC 1.2.7.11). Catalysed by 2-oxoglutarate/2-oxoacid ferredoxin oxidoreductase subunit beta: korB (BkAM31D_14340).
(4) Enzyme N6-(dihydrolipoyl)lysine <=> Enzyme N6-(lipoyl)lysine. Enzyme N6-(dihydrolipoyl)lysine + NAD+ <=> Enzyme N6-(lipoyl)lysine + NADH + H+ (R07618, EC 1.8.1.4). Catalysed by dihydrolipoyl dehydrogenase: pdhD_1, lpd, pdhD_2.

[Further reactions]
* alpha-D-Glucose <=> beta-D-Glucose (R01602, EC 5.1.3.3). Catalysed by aldose 1-epimerase: mro (BkAM31D_14035).
* beta-D-Glucose => beta-D-Glucose 6-phosphate. ATP + beta-D-Glucose <=> ADP + beta-D-Glucose 6-phosphate (R01600, EC 2.7.1.2). Catalysed by glucokinase: glcK.
* alpha-D-Glucose 6-phosphate <=> beta-D-Glucose 6-phosphate (R02739, EC 5.3.1.9). Catalysed by glucose-6-phosphate isomerase: pgi, pgiB.
* alpha-D-Glucose 6-phosphate <=> beta-D-Fructose 6-phosphate (R02740, EC 5.3.1.9). Catalysed by glucose-6-phosphate isomerase: pgi, pgiB.
* Acetate => Acetyl-CoA. ATP + Acetate + CoA <=> AMP + Diphosphate + Acetyl-CoA (R00235, EC 6.2.1.1). Catalysed by acetyl-CoA synthetase: acsA_2 (BkAM31D_06785), acsA_1 (BkAM31D_04350), acsA_3 (BkAM31D_18920).
* Acetaldehyde <=> Acetate. Acetaldehyde + NAD+ + H2O <=> Acetate + NADH + H+ (R00710, EC 1.2.1.3). Catalysed by aldehyde dehydrogenase (NAD+): gbsA_2 (BkAM31D_08815).
* Acetaldehyde <=> Acetate. Acetaldehyde + NADP+ + H2O <=> Acetate + NADPH + H+ (R00711, EC 1.2.1.-). Catalysed by aldehyde dehydrogenase: acoD (BkAM31D_12825).
* (S)-Lactate <=> Pyruvate. (S)-Lactate + NAD+ <=> Pyruvate + NADH + H+ (R00703, EC 1.1.1.27). Catalysed by L-lactate dehydrogenase: ldhP (BkAM31D_05710), ldh1_2 (BkAM31D_10430).
* Ethanol <=> Acetaldehyde. Ethanol + NAD+ <=> Acetaldehyde + NADH + H+ (R00754, EC 1.1.1.1). Catalysed by S-(hydroxymethyl)glutathione dehydrogenase / alcohol dehydrogenase: fdm (BkAM31D_07320), frmA (BkAM31D_23195), fdhA_1 (BkAM31D_07355), fdhA_2 (BkAM31D_11910), fdhA_3 (BkAM31D_16215); alcohol dehydrogenase, propanol-preferring: adh (BkAM31D_02575).
* D-Glucose 1-phosphate <=> alpha-D-Glucose 6-phosphate (R00959, EC 5.4.2.2). Catalysed by phosphoglucomutase: pgcA (BkAM31D_04265).
* D-Glucose => alpha-D-Glucose 6-phosphate. Protein N(pi)-phospho-L-histidine + D-Glucose <=> Protein histidine + alpha-D-Glucose 6-phosphate (R02738, EC 2.7.1.199). Catalysed by sugar PTS system EIIA component: crr (BkAM31D_06165); glucose PTS system EIICBA or EIICB component: ptsG_2 (BkAM31D_03355).
* Salicin => Salicin 6-phosphate. Protein N(pi)-phospho-L-histidine + Salicin <=> Protein histidine + Salicin 6-phosphate (R04394, EC 2.7.1.-). Catalysed by sugar PTS system EIIA component: crr.
* Arbutin => Arbutin 6-phosphate. Protein N(pi)-phospho-L-histidine + Arbutin <=> Protein histidine + Arbutin 6-phosphate (R05132, EC 2.7.1.-). Catalysed by sugar PTS system EIIA component: crr.

[Modules complete in this genome]
* Glycolysis, core module involving three-carbon compounds (M00002)
* Gluconeogenesis, oxaloacetate => fructose-6P (M00003)
* Glycolysis (Embden-Meyerhof pathway), glucose => pyruvate (M00001)
* Pyruvate oxidation, pyruvate => acetyl-CoA (M00307)
